L-phenylalanine biosynthesis in Rodentibacter trehalosifermentans

Class: Amino-acid biosynthesis. Proteins placed by automatic annotation (unreviewed entries).

Sub-pathway: phenylpyruvate from prephenate
Step 1 of 1: prephenate dehydratase (EC 4.2.1.51); chorismate mutase (EC 5.4.99.5). Genes: BKK52_09545 (A0A1V3IPG3)
  prephenate + H(+) = 3-phenylpyruvate + CO2 + H2O [RHEA:21648]
  chorismate = prephenate [RHEA:13897]
